A KEGG organism pathway
Organism: Sphingomonas cannabina (Prokaryotes > Bacteria > Alphaproteobacteria > Sphingomonas)
Derived from the reference map by orthology, which does not show that the pathway is active here.

[Genes]
secY (LZK98_18080): preprotein translocase subunit SecY [K03076]
secE (LZK98_15565): preprotein translocase subunit SecE [K03073]
secD (LZK98_18650): protein translocase subunit SecD [K03072]
secF (LZK98_18645): protein translocase subunit SecF [K03074]
yajC (LZK98_18655): preprotein translocase subunit YajC [K03210]
yidC (LZK98_15120): membrane protein insertase YidC [K03217]
secA (LZK98_14420): preprotein translocase subunit SecA [K03070; EC 7.4.2.8]
secB (LZK98_15175): protein-export chaperone SecB [K03071]
ffh (LZK98_13715): signal recognition particle protein [K03106; EC 3.6.5.4]
ffs (LZK98_10695): signal recognition particle sRNA small type [K01983]
ftsY (LZK98_13735): signal recognition particle-docking protein FtsY [K03110]
LZK98_08745: twin-arginine translocase TatA/TatE family subunit [K03116]
tatC (LZK98_08755): twin-arginine translocase subunit TatC [K03118]
lepB (LZK98_02020): signal peptidase I [K03100; EC 3.4.21.89]
lepB (LZK98_03760): signal peptidase I [K03100; EC 3.4.21.89]

Name of this pathway: Protein export - Sphingomonas cannabina
KEGG pathway scab03060
Class: Genetic Information Processing > Folding, sorting and degradation
